Organism: Saccharum spontaneum
Source: MapMan bin assignment (PLAZA 5.0)

Genes assigned to this bin (6):
Sspon.01G0007370-1A, Sspon.01G0007370-2B, Sspon.01G0007370-3D, Sspon.01G0029790-1A, Sspon.01G0029790-1P, Sspon.01G0029790-2D

MapMan bin: Protein biosynthesis > translation elongation > eEF2 mRNA-translocation factor activity > regulatory eEF2 diphthamide-modification > diphthamide biosynthesis chaperone (DPH3)
Identifier: 17.5.2.2.3
Parent bin: Protein biosynthesis > translation elongation > eEF2 mRNA-translocation factor activity > regulatory eEF2 diphthamide-modification
